AGORA2 Bifidobacterium longum BG7: Glyoxylate and dicarboxylate metabolism
Organism: Bifidobacterium longum BG7
4 reactions and 5 genes.

1. Formate Dehydrogenase, EC 1.2.1.2
   Formate + Nicotinamide adenine dinucleotide → Carbon dioxide + Nicotinamide adenine dinucleotide - reduced  (cytosol)
   Genes: Bifidobacterium_longum_BG7__.RAST.CDS.1128
   Rhea 15988; KEGG R00519; MetaNetX MNXR99475

2. Glyoxylate Oxidase
   glyoxylate + Water + Nicotinamide adenine dinucleotide → 2 proton + Nicotinamide adenine dinucleotide - reduced + oxalate(2-)  (cytosol)
   Genes: Bifidobacterium_longum_BG7__.RAST.CDS.594
   MetaNetX MNXR100304

3. lacaldehyde reductase (S-propane-1,2-diol forming), EC 1.1.1.77
   proton + (S)-lactaldehyde + Nicotinamide adenine dinucleotide - reduced ⇌ (S)-propane-1,2-diol + Nicotinamide adenine dinucleotide  (cytosol)
   Genes: Bifidobacterium_longum_BG7__.RAST.CDS.1731
   Rhea 15936; KEGG R02258; MetaNetX MNXR95714

4. Phosphoglycolate Phosphatase, EC 3.1.3.18
   2-phosphonatoglycolate(3-) + Water → glycolate + hydrogenphosphate  (cytosol)
   Genes: Bifidobacterium_longum_BG7__.RAST.CDS.1598 or Bifidobacterium_longum_BG7__.RAST.CDS.1019
   MetaNetX MNXR4193

Genes: Bifidobacterium_longum_BG7__.RAST.CDS.1128, Bifidobacterium_longum_BG7__.RAST.CDS.594, Bifidobacterium_longum_BG7__.RAST.CDS.1731, Bifidobacterium_longum_BG7__.RAST.CDS.1598, Bifidobacterium_longum_BG7__.RAST.CDS.1019